Complex: Predicted complex FRRS1-LIPT2-SEMA3D-SERPINI1 and others
Organism: Homo sapiens
Complex Portal accession: CPX-21280

Components:
- LIPT2 (Octanoyl-[acyl-carrier-protein]:protein N-octanoyltransferase LIPT2, mitochondrial, UniProt A6NK58)
- SEMA3D (Semaphorin-3D, UniProt O95025)
- WNT11 (Protein Wnt-11, UniProt O96014)
- FRRS1 (Ferric reductase 1, UniProt Q6ZNA5)
- SERPINI1 (Neuroserpin, UniProt Q99574)
- ST14 (Suppressor of tumorigenicity 14 protein, UniProt Q9Y5Y6)

hu.MAP: huMAP3_13595.1
Evidence: machine learning method evidence used in automatic assertion (ECO:0008004)